Pathway: Lysine biosynthesis - Xylophilus sp. GOD-11R
KEGG pathway xyg00300
Organism: Xylophilus sp. GOD-11R (Prokaryotes > Bacteria > Betaproteobacteria > Xylophilus)
Projected from a reference pathway through KEGG orthologs, so not all of it need apply to this organism.
Class: Metabolism > Amino acid metabolism

## Lysine biosynthesis, succinyl-DAP pathway, aspartate => lysine (module M00016, complete in this genome)
Step 1: L-Aspartate => 4-Phospho-L-aspartate. ATP + L-Aspartate <=> ADP + 4-Phospho-L-aspartate (R00480, EC 2.7.2.4). Catalysed by aspartate kinase: R9X41_09795.
Step 2: 4-Phospho-L-aspartate => L-Aspartate 4-semialdehyde. L-Aspartate 4-semialdehyde + Orthophosphate + NADP+ <=> 4-Phospho-L-aspartate + NADPH + H+ (R02291, EC 1.2.1.11). Catalysed by aspartate-semialdehyde dehydrogenase: asd (R9X41_13240).
Step 3: L-Aspartate 4-semialdehyde => (2S,4S)-4-Hydroxy-2,3,4,5-tetrahydrodipicolinate. L-Aspartate 4-semialdehyde + Pyruvate <=> (2S,4S)-4-Hydroxy-2,3,4,5-tetrahydrodipicolinate + H2O (R10147, EC 4.3.3.7). Catalysed by 4-hydroxy-tetrahydrodipicolinate synthase: R9X41_21310, dapA (R9X41_06000), R9X41_07400, R9X41_12125.
Step 4: (2S,4S)-4-Hydroxy-2,3,4,5-tetrahydrodipicolinate => 2,3,4,5-Tetrahydrodipicolinate. 2,3,4,5-Tetrahydrodipicolinate + NAD+ + H2O <=> (2S,4S)-4-Hydroxy-2,3,4,5-tetrahydrodipicolinate + NADH + H+ (R04198, EC 1.17.1.8). Catalysed by 4-hydroxy-tetrahydrodipicolinate reductase: dapB (R9X41_00715). Alternatively: 2,3,4,5-Tetrahydrodipicolinate + NADP+ + H2O <=> (2S,4S)-4-Hydroxy-2,3,4,5-tetrahydrodipicolinate + NADPH + H+ (R04199, EC 1.17.1.8). Catalysed by 4-hydroxy-tetrahydrodipicolinate reductase: dapB.
Step 5: 2,3,4,5-Tetrahydrodipicolinate => N-Succinyl-2-L-amino-6-oxoheptanedioate. Succinyl-CoA + 2,3,4,5-Tetrahydrodipicolinate + H2O <=> CoA + N-Succinyl-2-L-amino-6-oxoheptanedioate (R04365, EC 2.3.1.117). Catalysed by 2,3,4,5-tetrahydropyridine-2,6-dicarboxylate N-succinyltransferase: dapD (R9X41_10535).
Step 6: N-Succinyl-2-L-amino-6-oxoheptanedioate <=> N-Succinyl-LL-2,6-diaminoheptanedioate. N-Succinyl-LL-2,6-diaminoheptanedioate + 2-Oxoglutarate <=> N-Succinyl-2-L-amino-6-oxoheptanedioate + L-Glutamate (R04475, EC 2.6.1.17). Catalysed by acetylornithine/N-succinyldiaminopimelate aminotransferase: R9X41_14405; N-succinyldiaminopimelate aminotransferase: dapC (R9X41_12215).
Step 7: N-Succinyl-LL-2,6-diaminoheptanedioate => LL-2,6-Diaminoheptanedioate. N-Succinyl-LL-2,6-diaminoheptanedioate + H2O <=> Succinate + LL-2,6-Diaminoheptanedioate (R02734, EC 3.5.1.18). Catalysed by succinyl-diaminopimelate desuccinylase: dapE (R9X41_12225).
Step 8: LL-2,6-Diaminoheptanedioate <=> meso-2,6-Diaminoheptanedioate (R02735, EC 5.1.1.7). Catalysed by diaminopimelate epimerase: dapF (R9X41_19210).
Step 9: meso-2,6-Diaminoheptanedioate => L-Lysine. meso-2,6-Diaminoheptanedioate <=> L-Lysine + CO2 (R00451, EC 4.1.1.20). Catalysed by diaminopimelate decarboxylase: lysA (R9X41_02630).

## Further reactions
2-Oxoadipate <=> L-2-Aminoadipate. L-2-Aminoadipate + 2-Oxoglutarate <=> 2-Oxoadipate + L-Glutamate (R01939, EC 2.6.1.39). Catalysed by 2-aminoadipate transaminase: R9X41_08050, R9X41_20200.
meso-2,6-Diaminoheptanedioate => UDP-N-acetylmuramoyl-L-alanyl-gamma-D-glutamyl-meso-2,6-diaminopimelate. ATP + UDP-N-acetylmuramoyl-L-alanyl-D-glutamate + meso-2,6-Diaminoheptanedioate <=> ADP + Orthophosphate + UDP-N-acetylmuramoyl-L-alanyl-gamma-D-glutamyl-meso-2,6-diaminopimelate (R02788, EC 6.3.2.13). Catalysed by MurE/MurF fusion protein: murF (R9X41_19130).
UDP-N-acetylmuramoyl-L-alanyl-gamma-D-glutamyl-meso-2,6-diaminopimelate => UDP-N-acetylmuramoyl-L-alanyl-D-glutamyl-6-carboxy-L-lysyl-D-alanyl-D-alanine. ATP + UDP-N-acetylmuramoyl-L-alanyl-gamma-D-glutamyl-meso-2,6-diaminopimelate + D-Alanyl-D-alanine <=> ADP + Orthophosphate + UDP-N-acetylmuramoyl-L-alanyl-D-glutamyl-6-carboxy-L-lysyl-D-alanyl-D-alanine (R04617, EC 6.3.2.10). Catalysed by MurE/MurF fusion protein: murF.
L-Homoserine <=> L-Aspartate 4-semialdehyde. L-Homoserine + NAD+ <=> L-Aspartate 4-semialdehyde + NADH + H+ (R01773, EC 1.1.1.3). Catalysed by homoserine dehydrogenase: R9X41_13145.
L-Homoserine <=> L-Aspartate 4-semialdehyde. L-Homoserine + NADP+ <=> L-Aspartate 4-semialdehyde + NADPH + H+ (R01775, EC 1.1.1.3). Catalysed by homoserine dehydrogenase: R9X41_13145.

## Modules complete in this genome
Lysine biosynthesis, succinyl-DAP pathway, aspartate => lysine (M00016)
